# Bifidobacterium sp. ESL0800

Carbohydrate-active enzymes of this genome, by CAZy family (locus or protein name [GenBank protein]).
Taxonomy ID: 2983236
Lineage: cellular organisms; Bacteria; Bacillati; Actinomycetota; Actinomycetes; Bifidobacteriales; Bifidobacteriaceae; Bifidobacterium; unclassified Bifidobacterium
Glycoside Hydrolases (GH) in 49 proteins; GlycosylTransferases (GT) in 22 proteins; Carbohydrate Esterases (CE) in 1 proteins; Carbohydrate-Binding Modules (CBM) in 5 proteins

GH1
  OZX75_06685 [WEV75313.1]
GH2
  OZX75_06925 [WEV75356.1]
  OZX75_06725 [WEV75321.1]
  OZX75_01720 [WEV75945.1]
GH3
  OZX75_06910 [WEV75353.1]
  OZX75_05125 [WEV75043.1]
  OZX75_05500 [WEV75104.1]
  OZX75_04765 [WEV74978.1]
  OZX75_06900 [WEV75351.1]
  OZX75_06905 [WEV75352.1]
  OZX75_04770 [WEV74979.1]
GH13
  OZX75_03270 [WEV76220.1]
  OZX75_08230 [WEV75590.1]
  OZX75_07760 [WEV75503.1]
  OZX75_07705 [WEV75493.1]
GH25+CBM13+CBM13+CBM13
  OZX75_06220 [WEV75233.1]
GH27
  OZX75_06445 [WEV75272.1]
GH29
  OZX75_04600 [WEV74953.1]
GH30
  OZX75_06055 [WEV75203.1]
GH31
  OZX75_04775 (YicI) [WEV74980.1]
GH32
  OZX75_04240 [WEV76395.1]
  OZX75_03595 [WEV76278.1]
  OZX75_07830 [WEV75516.1]
GH35
  OZX75_01275 [WEV75863.1]
GH36
  OZX75_07080 [WEV75383.1]
  OZX75_01715 [WEV75944.1]
GH42
  OZX75_01460 [WEV75896.1]
  OZX75_05280 [WEV75069.1]
  OZX75_01440 [WEV75893.1]
  OZX75_05145 [WEV75047.1]
GH43
  OZX75_06480 [WEV75277.1]
  OZX75_06490 [WEV75279.1]
  OZX75_06450 [WEV76527.1]
  OZX75_06470 [WEV75276.1]
  OZX75_06485 [WEV75278.1]
GH51
  OZX75_06415 [WEV75267.1]
  OZX75_06420 [WEV75268.1]
GH65
  OZX75_06520 [WEV75284.1]
GH78
  OZX75_04760 [WEV74977.1]
GH112
  OZX75_04595 (GnpA) [WEV74952.1]
GH120
  OZX75_01200 [WEV75851.1]
GH127
  OZX75_01695 [WEV75940.1]
GH146
  OZX75_01680 [WEV75937.1]
GH154
  OZX75_06080 [WEV75208.1]
GH172
  OZX75_06525 [WEV75285.1]
  OZX75_07730 [WEV75498.1]
GT2
  OZX75_08505 [WEV75636.1]
  OZX75_03525 [WEV76265.1]
  OZX75_08480 [WEV75633.1]
  OZX75_06215 [WEV75232.1]
  OZX75_01955 [WEV75985.1]
  OZX75_01040 [WEV75822.1]
  OZX75_06270 [WEV75240.1]
  OZX75_01030 [WEV75820.1]
  OZX75_00440 [WEV75717.1]
GT4
  OZX75_03880 [WEV76329.1]
  OZX75_08485 [WEV76553.1]
  OZX75_02495 (GlgA) [WEV76082.1]
  OZX75_02790 [WEV76131.1]
GT20
  OZX75_06815 [WEV75336.1]
GT28
  OZX75_04645 [WEV74961.1]
GT32
  OZX75_08520 [WEV75638.1]
GT51
  OZX75_05400 [WEV75089.1]
  OZX75_00080 [WEV75656.1]
GT111+GT8
  OZX75_06210 [WEV75231.1]
  OZX75_06170 [WEV75225.1]
CE9
  OZX75_04565 (NagA) [WEV74946.1]
CBM50
  OZX75_04705 [WEV74970.1]
CBM67+GH78
  OZX75_05135 [WEV75045.1]
  OZX75_06675 [WEV75311.1]
  OZX75_06030 [WEV75199.1]